# LOC106340061 targets

Organism: Brassica oleracea
Source: PlantRegMap

Genes with the motif in their promoter (1314):
LOC106328773 LOC106302921 LOC106315021 LOC106323830 LOC106311280 LOC106321376 LOC106320054 LOC106326893 LOC106294814 LOC106308213 LOC106317233 LOC106336013 LOC106306926 LOC106301215 LOC106343016 LOC106310600 LOC106308439 LOC106317499 LOC106337205 LOC106301280 LOC106295989 LOC106331934 LOC106315187 LOC106297392 LOC106339636
LOC106321392 LOC106338275 LOC106319180 LOC106343584 LOC106336648 LOC106307661 LOC106316931 LOC106296037 LOC106334785 LOC106324853 LOC106336761 LOC106323434 LOC106310715 LOC106294679 LOC106333432 LOC106313467 LOC106301488 LOC106311214 LOC106336492 LOC106324394 LOC106305126 LOC106299416 LOC106336703 LOC106297276 LOC106299884
LOC106311009 LOC106321553 LOC106299991 LOC106322535 LOC106326350 LOC106294214 LOC106326017 LOC106312428 LOC106321947 LOC106341915 LOC106342561 LOC106312733 LOC106344814 LOC106310763 LOC106304683 LOC106317861 LOC106339295 LOC106311749 LOC106331401 LOC106293279 LOC106305943 LOC106299170 LOC106314129 LOC106323472 LOC106297613
LOC106295683 LOC106340915 LOC106331600 LOC106336491 LOC106337890 LOC106308735 LOC106310918 LOC106323088 LOC106302162 LOC106293756 LOC106332270 LOC106314726 LOC106328609 LOC106327761 LOC106301705 LOC106318976 LOC106295159 LOC106301664 LOC106335704 LOC106316280 LOC106299424 LOC106341707 LOC106299794 LOC106322573 LOC106308828
LOC106301565 LOC106325086 LOC106308495 LOC106322637 LOC106314273 LOC106296992 LOC106317075 LOC106297021 LOC106299815 LOC106330228 LOC106295974 LOC106298222 LOC106334695 LOC106329984 LOC106299368 LOC106344512 LOC106292857 LOC106300132 LOC106325540 LOC106328234 TRNAC-GCA LOC106322670 LOC106326637 LOC106309547 LOC106326149
LOC106299865 LOC106328123 LOC106329937 LOC106307271 LOC106342044 LOC106341143 LOC106316192 LOC106325854 LOC106342646 LOC106339635 LOC106322559 LOC106316063 LOC106344459 LOC106329067 LOC106324448 LOC106324545 LOC106313787 LOC106305189 LOC106316006 LOC106318941 LOC106303924 LOC106295513 LOC106325742 LOC106296576 LOC106343191
LOC106299823 LOC106301276 LOC106329628 LOC106301019 LOC106304098 LOC106331469 LOC106338060 LOC106303479 LOC106319670 LOC106327813 LOC106310837 LOC106307985 LOC106310690 LOC106327171 LOC106329347 LOC106301374 LOC106327367 LOC106304071 LOC106314740 LOC106306217 LOC106316803 LOC106334703 LOC106301384 LOC106332816 LOC106295805
LOC106333544 LOC106334649 LOC106293190 LOC106297318 LOC106325242 LOC106331338 LOC106319278 LOC106333873 LOC106299646 LOC106334407 LOC106317418 LOC106293777 LOC106323684 rps7 LOC106293523 LOC106294349 LOC106294388 LOC106340377 LOC106325316 LOC106337627 LOC106335693 LOC106328902 LOC106326373 LOC106325632 LOC106324433
LOC106304678 LOC106305857 LOC106303044 LOC106340704 LOC106308469 LOC106306150 LOC106298572 LOC106305611 LOC106324256 LOC106326461 LOC106317560 LOC106309464 LOC106335801 LOC106337369 LOC106315284 LOC106295186 LOC106336888 LOC106301837 LOC106342262 LOC106295233 LOC106329899 LOC106340718 LOC106313019 LOC106297285 LOC106298866
LOC106316468 LOC106307309 LOC106301077 LOC106329119 LOC106335012 LOC106316473 LOC106296579 LOC106333800 LOC106319665 LOC106311461 LOC106325951 LOC106325372 LOC106308845 LOC106333371 LOC106320940 LOC106342256 LOC106333980 LOC106307266 LOC106294918 LOC106295703 LOC106307845 LOC106337012 LOC106316600 LOC106308414 LOC106339502
LOC106295702 LOC106319991 LOC106331420 LOC106316191 LOC106325926 LOC106307559 LOC106326107 LOC106316429 LOC106298732 LOC106336541 LOC106323112 LOC106300029 LOC106299610 LOC106320356 LOC106302307 LOC106337709 LOC106341536 LOC106310604 LOC106294871 LOC106312615 LOC106307129 LOC106294435 LOC106343560 LOC106306896 LOC106327719
LOC106335521 LOC106310832 LOC106294381 LOC106299123 LOC106338184 LOC106338592 LOC106309739 LOC106304288 LOC106306417 LOC106292716 LOC106340274 LOC106307776 LOC106307844 LOC106331687 LOC106338047 LOC106337838 LOC106308739 LOC106342425 LOC106296628 LOC106330429 LOC106340386 LOC106326321 LOC106298589 LOC106329138 LOC106292669
LOC106324366 LOC106298058 LOC106328539 LOC106313853 orf257 LOC106318627 LOC106340273 LOC106292504 LOC106319482 LOC106312318 LOC106298840 LOC106299288 LOC106325981 LOC106315536 LOC106298432 LOC106342429 LOC106311055 LOC106300657 LOC106303937 LOC106320862 LOC106325891 LOC106315684 LOC106302878 LOC106296777 LOC106316472
LOC106299841 LOC106325739 LOC106337054 LOC106293830 LOC106310415 LOC106311885 LOC106331949 LOC106298180 LOC106311710 LOC106333655 LOC106328220 LOC106311583 LOC106320425 LOC106335670 LOC106310923 LOC106324084 LOC106310389 LOC106333106 LOC106306493 LOC106331051 LOC106322704 LOC106302996 LOC106306820 LOC106341914 LOC106293103
LOC106331204 LOC106337317 LOC106343027 LOC106344982 LOC106336207 LOC106319384 LOC106322801 LOC106299284 LOC106317788 LOC106312208 LOC106332790 LOC106327488 LOC106320535 LOC106299572 LOC106323078 LOC106299559 LOC106327002 LOC106296338 LOC106344487 LOC106344258 LOC106300088 LOC106332392 LOC106305174 LOC106308117 LOC106310471
LOC106333108 LOC106324974 LOC106304926 LOC106296572 LOC106329557 LOC106317125 LOC106313815 TRNAP-UGG LOC106307384 LOC106299886 LOC106333733 LOC106316260 LOC106325228 LOC106323250 LOC106298741 LOC106317461 LOC106339052 LOC106336223 LOC106297910 LOC106336179 LOC106293264 LOC106321888 LOC106293827 LOC106299328 LOC106295125
LOC106335205 LOC106292327 LOC106297262 LOC106293502 LOC106293389 LOC106310418 LOC106322903 LOC106295607 LOC106318957 LOC106293543 LOC106316497 LOC106312836 LOC106317839 LOC106319691 LOC106325469 LOC106316532 LOC106311627 LOC106327784 LOC106299538 LOC106296019 LOC106294329 TRNAR-ACG LOC106307045 LOC106316437 LOC106302845
LOC106331365 LOC106342119 LOC106325258 LOC106313851 LOC106343609 LOC106300274 LOC106331733 LOC106326072 LOC106305195 LOC106310849 LOC106335522 LOC106339257 LOC106333664 LOC106294449 LOC106321343 LOC106318963 LOC106324642 LOC106327853 LOC106337625 LOC106327584 LOC106326209 LOC106307021 LOC106302911 LOC106308554 LOC106323119
LOC106326810 LOC106332792 LOC106305976 LOC106324494 LOC106314744 LOC106323197 LOC106316766 LOC106322446 LOC106337653 LOC106343780 LOC106331608 LOC106335055 LOC106296872 LOC106344248 LOC106331227 LOC106295559 LOC106304105 LOC106304074 LOC106293915 LOC106300722 LOC106313812 LOC106317945 LOC106333825 LOC106319249 LOC106321068
LOC106331503 LOC106326623 LOC106293704 LOC106318477 LOC106325531 LOC106314348 TRNAE-CUC LOC106292967 LOC106293619 LOC106325047 LOC106329302 LOC106296333 LOC106305029 LOC106336942 LOC106309636 LOC106344000 LOC106293291 LOC106332859 LOC106340267 LOC106302858 LOC106325416 LOC106300511 LOC106339667 LOC106310252 LOC106329836
rpl16 LOC106299003 LOC106333427 LOC106313140 LOC106301581 LOC106332041 LOC106326701 LOC106308445 LOC106301634 LOC106309413 LOC106340581 LOC106294010 LOC106303458 LOC106322554 LOC106300319 LOC106310173 LOC106324530 LOC106333370 LOC106309424 LOC106300561 LOC106307168 LOC106293432 LOC106318354 LOC106314863 LOC106334521
LOC106312172 LOC106298078 LOC106320160 LOC106311081 LOC106297293 LOC106298071 LOC106305132 LOC106335460 LOC106303939 LOC106333057 LOC106312222 LOC106310113 LOC106292515 LOC106309453 LOC106338475 LOC106309176 LOC106304299 LOC106302201 LOC106309900 LOC106326245 LOC106325627 LOC106296444 LOC106318478 LOC106311673 LOC106301651
LOC106335977 LOC106333784 LOC106329250 LOC106337640 LOC106337633 LOC106337354 LOC106330144 LOC106312143 LOC106297258 LOC106328671 LOC106304887 LOC106316602 LOC106337021 LOC106337486 LOC106310676 LOC106316144 LOC106328313 LOC106299140 LOC106307663 LOC106335530 LOC106312164 LOC106318684 LOC106333269 LOC106344450 LOC106309798
nad2 LOC106322739 LOC106315652 LOC106318837 LOC106330187 LOC106305265 LOC106322250 LOC106338306 LOC106329036 LOC106322631 LOC106332979 LOC106311704 LOC106324997 LOC106340754 LOC106305871 LOC106318663 LOC106337793 LOC106327503 LOC106324284 LOC106295128 LOC106329585 LOC106333769 LOC106319030 LOC106299294 LOC106329150
LOC106319208 LOC106306136 LOC106334881 LOC106336531 LOC106343752 LOC106309867 LOC106323313 LOC106311022 LOC106299314 LOC106337475 LOC106306046 LOC106294392 LOC106327496 LOC106326220 LOC106324778 LOC106342405 LOC106342799 LOC106337103 LOC106341666 LOC106293571 LOC106304411 LOC106301110 LOC106310826 LOC106295922 LOC106333207
LOC106328815 LOC106307161 LOC106303074 LOC106334126 LOC106313781 LOC106324762 LOC106342250 LOC106343234 LOC106320111 LOC106324128 LOC106334925 LOC106301273 LOC106339821 LOC106340251 LOC106342724 LOC106309249 LOC106316686 LOC106296805 LOC106338476 LOC106341790 LOC106297338 LOC106340136 LOC106331292 LOC106325249 LOC106332445
LOC106343805 LOC106296510 LOC106328591 LOC106332566 LOC106321498 LOC106309750 LOC106313260 LOC106322075 LOC106317444 LOC106298110 LOC106309077 LOC106315296 LOC106336832 LOC106309722 LOC106340954 LOC106325121 TRNAK-UUU LOC106319016 LOC106332275 LOC106344305 LOC106298733 LOC106325289 LOC106296111 LOC106345041 LOC106306720
LOC106296779 LOC106327214 LOC106320044 LOC106299443 LOC106325489 LOC106294038 LOC106310677 LOC106334418 LOC106296910 LOC106335286 LOC106340336 LOC106333837 LOC106343903 LOC106306158 LOC106307156 LOC106323435 LOC106333709 LOC106294134 LOC106305408 LOC106329602 LOC106313293 LOC106337065 LOC106298322 LOC106317313 LOC106336188
LOC106325367 LOC106334022 LOC106313493 LOC106321412 LOC106337756 LOC106324011 LOC106306984 LOC106314079 LOC106299913 LOC106321749 LOC106321414 LOC106342480 LOC106325893 LOC106305854 LOC106313406 LOC106318581 LOC106292376 LOC106307716 LOC106300231 LOC106325492 LOC106293720 LOC106306390 LOC106310876 LOC106324552 LOC106304379
LOC106332064 LOC106295510 LOC106342402 LOC106312542 LOC106319212 LOC106298874 LOC106302034 LOC106319170 LOC106303006 LOC106324878 LOC106327045 LOC106324718 LOC106304269 LOC106338622 LOC106295895 LOC106342318 LOC106306139 LOC106314305 LOC106295691 LOC106317441 LOC106299782 LOC106326468 LOC106328468 LOC106339805 LOC106313593
LOC106306747 LOC106331776 LOC106311015 TRNAI-AAU LOC106332593 LOC106301087 LOC106340241 LOC106305893 LOC106339142 LOC106333010 LOC106342996 LOC106338143 LOC106313826 LOC106332986 LOC106301319 LOC106340192 LOC106326962 LOC106325673 LOC106319162 LOC106296228 LOC106335334 LOC106339323 LOC106292924 LOC106343717 LOC106317132
LOC106313266 LOC106304096 LOC106342693 LOC106335708 LOC106343820 LOC106305062 LOC106315014 LOC106297654 LOC106334836 LOC106293008 LOC106336158 LOC106308175 LOC106339612 LOC106325153 LOC106301222 LOC106301189 LOC106332195 LOC106326398 LOC106321328 LOC106312889 LOC106324716 LOC106323348 LOC106336051 LOC106344621 LOC106328111
LOC106343718 LOC106338518 LOC106311383 LOC106330901 LOC106314848 LOC106296455 LOC106311336 LOC106307983 LOC106339381 LOC106337600 LOC106293318 LOC106333509 LOC106295215 LOC106330166 LOC106296759 LOC106315357 LOC106305964 LOC106335194 LOC106314219 LOC106341895 LOC106315074 LOC106292312 LOC106321161 LOC106317006 LOC106303211
LOC106306058 LOC106320400 LOC106295212 LOC106295994 LOC106294769 LOC106316198 LOC106302872 LOC106335524 LOC106337186 LOC106332358 LOC106320557 LOC106333327 LOC106321190 LOC106292347 LOC106314171 LOC106306718 LOC106324669 LOC106320455 LOC106336824 LOC106317693 LOC106337938 LOC106294856 LOC106334141 LOC106338670 LOC106319791
LOC106330964 LOC106333747 LOC106301666 LOC106330549 LOC106300300 LOC106339927 LOC106334874 LOC106315520 LOC106310788 LOC106339291 LOC106343788 LOC106339398 LOC106312812 LOC106339610 LOC106309217 LOC106295979 LOC106333454 LOC106330235 LOC106324555 LOC106327621 LOC106319179 LOC106338055 LOC106340434 LOC106339949 LOC106311388
LOC106303831 LOC106310927 LOC106344818 LOC106314565 LOC106340443 LOC106295196 LOC106329570 LOC106341338 LOC106312381 LOC106327250 LOC106294873 LOC106314655 LOC106298487 LOC106320643 LOC106343563 LOC106328762 LOC106315688 LOC106295371 LOC106299964 LOC106304729 LOC106336950 LOC106328506 LOC106343570 LOC106300528 LOC106308374
LOC106310453 LOC106306300 LOC106327434 LOC106293753 LOC106317918 LOC106316895 LOC106324570 LOC106337926 LOC106297760 LOC106337880 LOC106319270 LOC106299307 LOC106311970 LOC106330242 LOC106294917 LOC106323448 LOC106294011 LOC106318363 LOC106308360 LOC106315822 LOC106313291 LOC106335707 LOC106336617 LOC106296507 LOC106303232
LOC106314500 LOC106336180 LOC106294839 LOC106313658 LOC106314612 LOC106315876 LOC106302623 LOC106308595 LOC106326736 LOC106325099 LOC106293748 LOC106336479 LOC106317294 LOC106338405 LOC106319476 LOC106341641 LOC106311575 LOC106313325 LOC106333767 LOC106305465 LOC106332912 LOC106342187 LOC106316308 LOC106311702 LOC106323284
LOC106316588 LOC106306808 LOC106295652 LOC106312392 LOC106293363 LOC106337135 LOC106315905 LOC106324541 LOC106301536 LOC106298619 LOC106322894 LOC106330562 TRNAH-GUG LOC106312236 LOC106322940 LOC106339575 LOC106339389 LOC106304458 LOC106343385 LOC106295706 LOC106307589 LOC106311403 LOC106324136 LOC106325802 LOC106301820
LOC106321643 LOC106343794 LOC106334331 LOC106295070 LOC106328120 LOC106341534 LOC106295024 LOC106331895 LOC106293662 LOC106317108 LOC106318291 LOC106315364 LOC106300763 LOC106310476 LOC106323646 LOC106325388 LOC106333397 LOC106310717 LOC106337562 LOC106333344 LOC106340046 LOC106325583 LOC106341947 LOC106343830 LOC106324220
LOC106323571 LOC106299862 LOC106292719 LOC106333548 LOC106315816 LOC106311239 LOC106331671 LOC106331969 LOC106340487 LOC106341525 LOC106328411 LOC106331408 LOC106308293 LOC106333171 LOC106306160 LOC106327967 LOC106321075 LOC106317588 LOC106303948 LOC106333081 LOC106312924 LOC106302138 LOC106322289 LOC106326811 LOC106335342
LOC106332277 LOC106318055 LOC106311539 LOC106337447 LOC106340717 LOC106315544 LOC106296511 LOC106308076 LOC106315454 LOC106324643 LOC106329705 LOC106334030 LOC106322731 LOC106302148 LOC106323118 LOC106336402 LOC106341187 LOC106310281 LOC106325285 LOC106320816 LOC106329056 LOC106303513 LOC106325902 LOC106320113 LOC106301522
LOC106340672 LOC106298169 LOC106338841 LOC106310099 LOC106311556 LOC106298682 LOC106341052 LOC106325815 TRNAL-AAG LOC106301909 LOC106300849 LOC106315556 LOC106342001 LOC106310003 LOC106314344 LOC106337467 LOC106303893 LOC106319710 LOC106293754 LOC106317480 LOC106305967 LOC106339734 LOC106302675 LOC106305543 LOC106332581
LOC106332223 LOC106310838 LOC106304675 LOC106331899 LOC106309248 LOC106332112 LOC106312861 LOC106325166 LOC106292646 LOC106340428 LOC106341921 LOC106340913 LOC106305262 LOC106330274 LOC106314337 LOC106330255 LOC106293702 LOC106342079 LOC106339957 LOC106301076 LOC106341250 LOC106293501 LOC106299683 LOC106326268 TRNAD-GUC
LOC106293068 LOC106295188 LOC106326615 LOC106335515 LOC106301342 LOC106292434 LOC106302884 LOC106292617 LOC106321116 LOC106319337 LOC106297107 LOC106316575 LOC106304863 LOC106307417 LOC106340797 LOC106294303 LOC106328177 LOC106294119 LOC106326616 LOC106342570 LOC106300314 LOC106336003 LOC106296740 LOC106336987 LOC106293308
LOC106306133 LOC106319898 LOC106339496 LOC106308013 LOC106315103 LOC106296929 LOC106311669 LOC106329230 LOC106322880 TRNAE-UUC LOC106342962 LOC106293217 LOC106307316 LOC106292384 LOC106324751 LOC106304363 LOC106344735 LOC106317967 LOC106315351 LOC106303746 LOC106327200 LOC106305207 LOC106313110 LOC106336683 LOC106314383
LOC106330519 LOC106312331 LOC106324500 LOC106339481 LOC106323999 LOC106329702 LOC106317425 LOC106297181 LOC106341204 LOC106314946 LOC106294454 LOC106308362 LOC106306811 LOC106324639 LOC106303616 LOC106343148 LOC106336759 LOC106340999 LOC106333808 LOC106316566 LOC106335788 LOC106294865 LOC106324805 LOC106336925 LOC106341293
LOC106314975 LOC106344127 LOC106299932 LOC106296724 LOC106343827 LOC106301425 LOC106320154 LOC106343006 LOC106313324 LOC106343743 nad4L LOC106293167 LOC106337229 LOC106323050 TRNAK-CUU LOC106341097 LOC106323436 LOC106337951 LOC106314630 LOC106308531 LOC106311371 LOC106303773 LOC106293434 LOC106295398 LOC106342012
LOC106296268 LOC106341508 LOC106295434 LOC106304455 LOC106296971 LOC106301116 LOC106303297 LOC106300618 LOC106300248 LOC106340982 LOC106306080 LOC106292745 TRNAR-CCG LOC106304988 LOC106302681 LOC106321912 trnN LOC106314592 LOC106305158 LOC106323040 LOC106297846 LOC106324909 LOC106327624 LOC106325527 LOC106319005
LOC106300873 LOC106309033 LOC106339026 LOC106312799 LOC106324812 LOC106302027 LOC106292710 LOC106321055 LOC106293839 LOC106333305 LOC106304260 LOC106318610 LOC106305548 LOC106326559 LOC106340795 LOC106317026 LOC106303406 LOC106325454 LOC106343337 LOC106311449 LOC106293560 LOC106293351 LOC106308861 LOC106344932 LOC106337088
LOC106307479 LOC106298743 LOC106294614 LOC106304878 LOC106294072 LOC106328068 LOC106315821 LOC106332926 LOC106295176 LOC106313846 LOC106334573 LOC106303693 LOC106305634 LOC106301330 LOC106324864 LOC106301803 LOC106297457 LOC106315485 LOC106296624 LOC106328801 LOC106306233 LOC106303038 LOC106336934 LOC106331857 LOC106312903
LOC106309122 LOC106302155 LOC106313656 LOC106338016 LOC106303910 LOC106315858 LOC106327535 LOC106313182 LOC106329522 LOC106333307 LOC106329342 LOC106327500 LOC106333521 LOC106322686 LOC106292493 LOC106332511 LOC106303226 LOC106333805 LOC106341722 LOC106333123 LOC106327343 LOC106335956 LOC106315036 LOC106322640 LOC106343994
LOC106329544 LOC106313121 LOC106340597 LOC106293097 LOC106307797 LOC106327777 LOC106295463 LOC106300931 LOC106300814 LOC106313907 LOC106314945 LOC106309222 LOC106325078 LOC106294469
